A KEGG organism pathway
Organism: Pteropus vampyrus (large flying fox) (Eukaryotes > Animals > Mammals > Chiroptera)
Genes are placed on KEGG's reference pathway by orthology. The organism may not use every step.

## Interactions and regulation (reference wiring, genes placed by orthology)
- Key: -> activation, -| inhibition, => induced expression, =| repressed expression, --- binding, -+- dissociation, ..> indirect effect, -/- lost interaction, ... state change.
- RORA group (RORA, RORB, RORC, 105310409 [NR1F3]) is linked to NFIL3, BMAL1 and CRY1 (relation type not given)
- CREB1 is linked to PER1/PER2/PER3 (relation type not given)
- NR1D1/NR1D2 is linked to NFIL3, BMAL1 and CRY1 (relation type not given)
- NFIL3 is linked to RORA group, NR1D1/NR1D2 and PER1/PER2/PER3 (relation type not given)
- BHLHE40/BHLHE41 is linked to BMAL1 (relation type not given)
- DBP is linked to RORA group, NR1D1/NR1D2 and PER1/PER2/PER3 (relation type not given)
- The complex of CRY1 + PER2 + CSNK1D/105310465 [CSNK1D]/105288320 [CSNK1E] is linked to the complex of BMAL1 + CLOCK/NPAS2 (relation type not given)
- The complex of BMAL1 + CLOCK/NPAS2 is linked to CRY1, PER1/PER2/PER3, BHLHE40/BHLHE41, DBP and NR1D1/NR1D2 (relation type not given)
- CSNK1D/105310465 [CSNK1D]/105288320 [CSNK1E] is linked to PER1/PER2/PER3 (relation type not given)
- The complex of RBX1/CUL1/SKP1 + FBXW11/BTRC is linked to PER1/PER2/PER3 (relation type not given)
- The complex of RBX1/CUL1/SKP1 + FBXL21 is linked to CRY1 (relation type not given)
- FBXL21 is linked to FBXL3 (relation type not given)
- The complex of RBX1/CUL1/SKP1 + FBXL3 is linked to CRY1 (relation type not given)
- PRKAA2 group (PRKAA2, PRKAA1, PRKAB1, PRKAB2, PRKAG3, PRKAG1, PRKAG2) is linked to CRY1 (relation type not given)

## Genes
- CLOCK (105293806): circadian locomoter output cycles protein kaput [K02223; EC 2.3.1.48]
- CRY1 (105288294): cryptochrome [K02295]
- BMAL1 (105301476): aryl hydrocarbon receptor nuclear translocator-like protein 1 isoform X1 [K02296]
- PER2 (105305112): period circadian protein homolog 2 [K02633]
- SKP1 (105293569): S-phase kinase-associated protein 1 [K03094]
- CUL1 (105295712): cullin-1 isoform X1 [K03347]
- FBXW11 (105299298): F-box/WD repeat-containing protein 11 isoform X3 [K03362]
- BTRC (105304642): F-box/WD repeat-containing protein 1A isoform X3 [K03362]
- NR1D1 (105307513): nuclear receptor subfamily 1 group D member 1 [K03728]
- BHLHE40 (105295113): class E basic helix-loop-helix protein 40 [K03729]
- BHLHE41 (105294063): class E basic helix-loop-helix protein 41 [K03730]
- RBX1 (105298053): E3 ubiquitin-protein ligase RBX1 [K03868; EC 2.3.2.32]
- CREB1 (105298404): cyclic AMP-responsive element-binding protein 1 isoform X1 [K05870]
- PRKAA2 (105298997): 5'-AMP-activated protein kinase catalytic subunit alpha-2 isoform X1 [K07198; EC 2.7.11.31]
- PRKAA1 (105299096): 5'-AMP-activated protein kinase catalytic subunit alpha-1 [K07198; EC 2.7.11.31]
- PRKAB1 (105289266): 5'-AMP-activated protein kinase subunit beta-1 [K07199]
- PRKAB2 (105297801): 5'-AMP-activated protein kinase subunit beta-2 [K07199]
- PRKAG3 (105291053): 5'-AMP-activated protein kinase subunit gamma-3 isoform X2 [K07200]
- PRKAG1 (105297531): 5'-AMP-activated protein kinase subunit gamma-1 isoform X3 [K07200]
- PRKAG2 (105303778): 5'-AMP-activated protein kinase subunit gamma-2 isoform X1 [K07200]
- NR1D2 (105290336): nuclear receptor subfamily 1 group D member 2 isoform X1 [K08531]
- RORA (105294318): nuclear receptor ROR-alpha isoform X1 [K08532]
- RORB (105304008): nuclear receptor ROR-beta isoform X2 [K08533]
- RORC (105303864): nuclear receptor ROR-gamma [K08534]
- 105310409: nuclear receptor ROR-gamma-like [K08534]
- CSNK1D (105301125): casein kinase I isoform X2 [K08959; EC 2.7.11.1]
- 105310465: casein kinase I-like [K08959; EC 2.7.11.1]
- 105288320: casein kinase I [K08960; EC 2.7.11.1]
- NPAS2 (105308025): neuronal PAS domain-containing protein 2 isoform X1 [K09026]
- DBP (105301767): D site-binding protein [K09056]
- NFIL3 (105306939): nuclear factor interleukin-3-regulated protein [K09059]
- FBXL3 (105304176): F-box and leucine-rich repeat protein 3 [K10269]
- FBXL21 (105293593): F-box and leucine-rich repeat protein 21 [K10287]
- PER1 (105291243): period circadian protein 1 [K21944]
- PER3 (105297681): period circadian protein 3 [K21945]

Name of this pathway: Circadian rhythm - Pteropus vampyrus (large flying fox)
KEGG pathway pvp04710
Class: Organismal Systems > Environmental adaptation

Circadian rhythm is an internal biological clock, which enables to sustain an approximately 24-hour rhythm in the absence of environmental cues. In mammals, the circadian clock mechanism consists of cell-autonomous transcription-translation feedback loops that drive rhythmic, 24-hour expression patterns of core clock components. The first negative feedback loop is a rhythmic transcription of period genes (PER1, PER2, and PER3) and chryptochrome genes (CRY1 and CRY2). PER and CRY proteins form a heterodimer, which acts on the CLOCK/BMAL1 heterodimer to repress its own transcription. PER and CRY proteins are phosphorylated by casein kinase epsilon (CKIepsilon), which leads to degradation and restarting of the cycle. The second loop is a positive feedback loop driven by the CLOCK/BMAL1 heterodimer, which initiates transcription of target genes containing E-box cis-regulatory enhancer sequences.
